Protein lipoylation via endogenous pathway in Rhizobium terricola

Class: Protein modification. Proteins placed by automatic annotation (unreviewed entries).

Sub-pathway: protein N(6)-(lipoyl)lysine from octanoyl-[acyl-carrier-protein]
Step 1 of 2: lipoyl(octanoyl) transferase (EC 2.3.1.181). Genes: lipB (HHL25_05890, A0A7Y0AUH9)
  octanoyl-[ACP] + L-lysyl-[protein] = N(6)-octanoyl-L-lysyl-[protein] + holo-[ACP] + H(+) [RHEA:17665]
Step 2 of 2: lipoyl synthase (EC 2.8.1.8). Genes: lipA (HHL25_04935, A0A7Y0FV29)
  [[Fe-S] cluster scaffold protein carrying a second [4Fe-4S](2+) cluster] + N(6)-octanoyl-L-lysyl-[protein] + 2 oxidized [2Fe-2S]-[ferredoxin] + 2 S-adenosyl-L-methionine + 4 H(+) = [[Fe-S] cluster scaffold protein] + N(6)-[(R)-dihydrolipoyl]-L-lysyl-[protein] + 4 Fe(3+) + 2 hydrogen sulfide + 2 5'-deoxyadenosine + 2 L-methionine + 2 reduced [2Fe-2S]-[ferredoxin] [RHEA:16585]
